Polypeptide chain elongation in Capsaspora owczarzaki ATCC 30864

Class: Protein biosynthesis. Proteins placed by automatic annotation (unreviewed entries).

Other members. Genes: CAOG_001496 (A0A0D2WKL4)
